# Betalain biosynthesis - Salvia splendens (scarlet sage)
KEGG pathway sspl00965
Organism: Salvia splendens (scarlet sage) (Eukaryotes > Plants > Eudicots > Mint family)
Genes are placed on KEGG's reference pathway by orthology. The organism may not use every step.
Class: Metabolism > Biosynthesis of other secondary metabolites

Betalains are water-soluble nitrogen-containing pigments that are present in plants belonging to the order Caryophyllales (such as cactus and amaranth families) and in higher fungi. They contain betalamic acid as the chromophore and are classified into two types: betacyanins and betaxanthins. Betacyanins contain a cyclo-DOPA residue and exhibit red/violet coloration, while betaxanthins contain different amino acids or amino side chains and exhibit a yellow/orange coloration. The condensation of betalamic acid with amino acids (including cyclo-DOPA or amines) in plants is a spontaneous reaction, not an enzyme-catalyzed reaction.

## Reactions
  3,4-Dihydroxy-L-phenylalanine => Dopamine. 3,4-Dihydroxy-L-phenylalanine <=> Dopamine + CO2 (R02080, EC 4.1.1.28). Catalysed by aromatic-L-amino-acid/L-tryptophan decarboxylase: 121743435, 121745638, 121752808, 121754257, 121757235, 121811197, 121811678.
